EMBL GEMs Meiothermus chliarophilus DSM 9957: Exchange and demand reactions
Organism: Meiothermus chliarophilus DSM 9957
128 reactions.

Boundary reactions, extracellular space, both ways: D-Glucose; H2O; Meso-2,6-Diaminoheptanedioate; H+; 2-Phosphoglycolate; 3'-AMP; 3'-cmp; 3'-GMP; 3 Hydroxyphenylacetic acid; 3'-UMP; 4-Hydroxy-benzyl alcohol; L-Alanine; Chloride; Dextrin; L-Arabinose; Acetaldehyde; Phosphate; Ammonium; D-Alanyl-D-alanine; D-Alanine; Glycine; L-Arginine; Cys-Gly; Maltose; Maltotriose; D Arabinose; Fe3+; L-Lysine; Potassium; Benzoate; Calcium; Cellulose (n=6 repeating units); Choline sulfate; Magnesium; Mn2+; Co2+; Zinc; CO2; P-Cresol; Cu2+; Cu+; O2; Decanoate (n-C10:0); D-Lactate; Dimethyl sulfide; Dimethyl sulfoxide; Deoxyribose; D-Serine; DTMP; Fe2+; Enterochelin; Fe-enterobactin; Sn-Glycero-3-phosphocholine; Sn-Glycero-3-phosphoethanolamine; Sn-Glycero-3-phospho-1-inositol; Glycerophosphoserine; D-Glucose 6-phosphate; D-Galactose; D-Gluconate; D Gluconate; D-Glucarate; D-Glucuronate; Beta-1,3/1,4-glucan (Barley, n=6, Glc beta1->3,4 Glc); Beta-1,3/1,4-glucan (Barley, n=4, Glc beta1->3,4 Glc); Glycerol 3-phosphate; D-Glyceraldehyde; Glycine betaine; Glycerol; Hydrogen sulfide; 4-Hydroxyphenylacetate; Hexanoate (n-C6:0); Taurine; Indole 3 acetaldehyde; L-Isoleucine; Lactose; L-Lactate; Laminaribiose; Laminarin (n=30 repeat units, beta -1,3 glc); Maltoheptaose; Maltotetraose; Mannotetraose; Two linked disacharide pentapeptide murein units (uncrosslinked, middle of chain); Two disacharide linked murein units, pentapeptide crosslinked tetrapeptide (A2pm->D-ala) (middle of chain); Two disacharide linked murein units, pentapeptide corsslinked tripeptide (A2pm->A2pm) (middle of chain); Three linked disacharide pentapeptide murein units (uncrosslinked, middle of chain); Three disacharide linked murein units (pentapeptide crosslinked tetrapeptide (A2pm->D-ala) tetrapeptide corsslinked tetrapeptide (A2pm->D-ala)) (middle of chain); Melibiose; Molybdate; Undecaprenyl-diphospho-N-acetylmuramoyl-(N-acetylglucosamine)-L-ala-D-glu-meso-2,6-diaminopimeloyl-D-ala-D-ala; Undecaprenyl diphosphate; Nitrite; Nitrate; Undecaprenyl diphosphate galactose-rhamnose-mannose-abequose-acetyl; Octanoate (n-C8:0); Phenylacetic acid; Propanal; Propionate (n-C3:0); O-Phospho-L-serine; Putrescine; Pyridoxine; Pyruvate; Sulfate; L-Valine; Raffinose; Ribitol; Spermidine; Urea; D-Ribose; D-Sorbitol; Sulfite; Sulfur; Trimethylamine; Trimethylamine N-oxide; Trehalose; Undecaprenyl phosphate; Xylan (12 backbone units, 3 glcur side chain); Xylan (4 backbone units, 1 glcur side chain); Xylan (8 backbone units, 2 glcur side chain); Xylotriose; D-Xylose; Xylobiose.
Boundary reactions, cytosol, leaves the system: 4-Hydroxy-benzyl alcohol; 5'-deoxyribose; Bis-molybdopterin guanine dinucleotide; Heme O; 4-hydroxy-5-methyl-3(2H)-furanone; Lipoate (protein bound); Siroheme.